Organism: Pseudomonas kielensis. Proteins placed by automatic annotation (unreviewed entries).

Sub-pathway: menaquinol from 1,4-dihydroxy-2-naphthoate
Step 2 of 2: demethylmenaquinone methyltransferase (EC 2.1.1.163); 2-methoxy-6-polyprenyl-1,4-benzoquinol methylase (EC 2.1.1.201). Genes: ubiE (H7995_08710, A0A7X1KXI9)
  a 2-demethylmenaquinol + S-adenosyl-L-methionine = a menaquinol + S-adenosyl-L-homocysteine + H(+) [RHEA:42640]
  a 2-methoxy-6-(all-trans-polyprenyl)benzene-1,4-diol + S-adenosyl-L-methionine = a 5-methoxy-2-methyl-3-(all-trans-polyprenyl)benzene-1,4-diol + S-adenosyl-L-homocysteine + H(+) [RHEA:28286]

Pathway: menaquinone biosynthesis (quinol/quinone metabolism) in Pseudomonas kielensis.
